# Tyrosine metabolism - Pseudomonas silvicola
KEGG pathway psiv00350
Organism: Pseudomonas silvicola (Prokaryotes > Bacteria > other Gammaproteobacteria > Pseudomonas)
Derived from the reference map by orthology, which does not show that the pathway is active here.
Only part of this genome's gene assignments is listed here.
Class: Metabolism > Amino acid metabolism

[Tyrosine degradation, tyrosine => homogentisate (module M00044, partly present)]
1) L-Tyrosine <=> 3-(4-Hydroxyphenyl)pyruvate. L-Tyrosine + 2-Oxoglutarate <=> 3-(4-Hydroxyphenyl)pyruvate + L-Glutamate (R00734, EC 2.6.1.57, 2.6.1.9). Catalysed by histidinol-phosphate aminotransferase: hisC (LZ023_12600); aromatic-amino-acid transaminase: LZ023_13370, LZ023_15470.
2) 3-(4-Hydroxyphenyl)pyruvate => Homogentisate. Reaction R02521.
3) Homogentisate => 4-Maleylacetoacetate. Homogentisate + Oxygen <=> 4-Maleylacetoacetate (R02519, EC 1.13.11.5). Catalysed by homogentisate 1,2-dioxygenase: hmgA (LZ023_33945).
4) 4-Maleylacetoacetate <=> 4-Fumarylacetoacetate (R03181, EC 5.2.1.2). Catalysed by maleylacetoacetate isomerase: maiA (LZ023_33935).
5) 4-Fumarylacetoacetate => Acetoacetate + Fumarate. Acetoacetate + Fumarate <=> 4-Fumarylacetoacetate + H2O (R01364, EC 3.7.1.2). Catalysed by fumarylacetoacetase: fahA (LZ023_33940).

[Homoprotocatechuate degradation, homoprotocatechuate => 2-oxohept-3-enedioate (module M00533, partly present)]
1) 3,4-Dihydroxyphenylacetate <=> 2-Hydroxy-5-carboxymethylmuconate semialdehyde. 3,4-Dihydroxyphenylacetate + Oxygen <=> 2-Hydroxy-5-carboxymethylmuconate semialdehyde (R03303, EC 1.13.11.15). Catalysed by 3,4-dihydroxyphenylacetate 2,3-dioxygenase: hpaD (LZ023_16075), hpaD (LZ023_25780).
2) 2-Hydroxy-5-carboxymethylmuconate semialdehyde <=> 5-Carboxymethyl-2-hydroxymuconate. 2-Hydroxy-5-carboxymethylmuconate semialdehyde + NAD+ + H2O <=> 5-Carboxymethyl-2-hydroxymuconate + NADH + H+ (R04418, EC 1.2.1.60). Catalysed by 5-carboxymethyl-2-hydroxymuconic-semialdehyde dehydrogenase: hpaE (LZ023_16080), hpaE (LZ023_25775).
3) 5-Carboxymethyl-2-hydroxymuconate => 5-Carboxy-2-oxohept-3-enedioate. Reaction R04379.
4) 5-Carboxy-2-oxohept-3-enedioate => 2-Hydroxyhepta-2,4-dienedioate. 5-Carboxy-2-oxohept-3-enedioate <=> 2-Hydroxyhepta-2,4-dienedioate + CO2 (R04380, EC 4.1.1.68). Catalysed by 5-oxopent-3-ene-1,2,5-tricarboxylate decarboxylase / 2-hydroxyhepta-2,4-diene-1,7-dioate isomerase: LZ023_25765.
5) 2-Hydroxyhepta-2,4-dienedioate <=> 2-Oxohept-3-enedioate. 2-Oxohept-3-enedioate <=> 2-Hydroxyhepta-2,4-dienedioate (R04134, EC 5.3.3.-). Catalysed by 5-oxopent-3-ene-1,2,5-tricarboxylate decarboxylase / 2-hydroxyhepta-2,4-diene-1,7-dioate isomerase: LZ023_25765.

[Further reactions]
- Tyramine => 4-Hydroxyphenylacetaldehyde. Tyramine + H2O + Oxygen <=> 4-Hydroxyphenylacetaldehyde + Ammonia + Hydrogen peroxide (R02382, EC 1.4.3.21). Catalysed by primary-amine oxidase: tynA (LZ023_24465).
- 2-Hydroxyhepta-2,4-dienedioate => 2,4-Dihydroxyhept-2-enedioate. 2-Hydroxyhepta-2,4-dienedioate + H2O <=> 2,4-Dihydroxyhept-2-enedioate (R06897, EC 4.2.1.-). Catalysed by 2-oxo-hept-3-ene-1,7-dioate hydratase: hpaH (LZ023_16065).
- 2-Oxohept-3-enedioate => 2,4-Dihydroxyhept-2-enedioate. 2-Oxohept-3-enedioate + H2O <=> 2,4-Dihydroxyhept-2-enedioate (R04132, EC 4.2.1.-). Catalysed by 2-oxo-hept-3-ene-1,7-dioate hydratase: hpaH.
- Dopamine => 3,4-Dihydroxyphenylacetaldehyde. Dopamine + H2O + Oxygen <=> 3,4-Dihydroxyphenylacetaldehyde + Ammonia + Hydrogen peroxide (R04300, EC 1.4.3.21). Catalysed by primary-amine oxidase: tynA.
- 3,4-Dihydroxyphenylethyleneglycol <=> 3,4-Dihydroxymandelaldehyde. 3,4-Dihydroxyphenylethyleneglycol + NAD+ <=> 3,4-Dihydroxymandelaldehyde + NADH + H+ (R04880, EC 1.1.1.1). Catalysed by alcohol dehydrogenase, propanol-preferring: LZ023_19870; alcohol dehydrogenase: yiaY (LZ023_10775).
